One subsystem of Gut microbiome atlas model msp_0572, a genome-scale metabolic model of Lachnospira sp. 2789STDY5834967 / Clostridiales bacterium KLE1615 & 41 12 two minus (metagenomic species pangenome msp_0572): 11 reactions.
The model file names no subsystems; reactions are grouped by the subsystem or pathway that their identifiers have in BiGG, VMH, KEGG or MetaCyc, so a group may be only a fragment of its pathway.

1. 2-Acetolactate pyruvate-lyase (carboxylating), EC 2.2.1.6, 4.1.3.18
   2 Pyruvate + H+ => CO2 + ALCTT  (cytosol)

2. 2,3-Dihydroxy-3-methylbutanoate:NADP+ oxidoreductase (isomerizing), EC 1.1.1.86
   NADPH + H+ + ALCTT => NADP + 2,3-Dihydroxy-isovalerate  (cytosol)

3. 2,3-Dihydroxy-3-methylbutanoate hydro-lyase, EC 4.2.1.9
   2,3-Dihydroxy-isovalerate => H2O + 3-Methyl-2-oxobutanoate  (cytosol)

4. (R)-Pantoate:NADP+ 2-oxidoreductase, EC 1.1.1.169
   NADPH + H+ + 2-Dehydropantoate => NADP + Pantoate  (cytosol)

5. ATP:pantothenate 4'-phosphotransferase, EC 2.7.1.33, 2.7.1.34
   ATP + Pantetheine => ADP + Phosphopantetheine  (cytosol)

6. ATP:pantetheine-4'-phosphate adenylyltransferase, EC 2.7.7.3
   ATP + Phosphopantetheine <=> PPi + Dephospho-CoA  (cytosol)

7. ATP:dephospho-CoA 3'-phosphotransferase, EC 2.7.1.24
   ATP + Dephospho-CoA => ADP + CoA  (cytosol)

8. ATP:pantothenate 4'-phosphotransferase, EC 2.7.1.33
   ATP + N-Pantothenoylcysteine <=> ADP + (R)-4'-Phosphopantothenoyl-L-cysteine  (cytosol)

9. N-[(R)-4'-Phosphopantothenoyl]-L-cysteine carboxy-lyase, EC 4.1.1.36
   H+ + (R)-4'-Phosphopantothenoyl-L-cysteine => CO2 + Phosphopantetheine  (cytosol)

10. CoA:apo-[acyl-carrier-protein] pantetheinephosphotransferase, EC 2.7.8.7
   CoA + apo-ACP => Adenosine 3-5-bisphosphate + ACP  (cytosol)

11. ATP:pantothenate 4'-phosphotransferase, EC 2.7.1.33
   ATP + PAN => ADP + 4-phosphopantothenate  (cytosol)

Subsystem: Pantothenate and CoA biosynthesis